UMP biosynthesis via de novo pathway in Cellvibrio japonicus Ueda107

Class: Pyrimidine metabolism. Proteins placed by automatic annotation (unreviewed entries).

Sub-pathway: (S)-dihydroorotate from bicarbonate
Step 1 of 3: carbamoyl-phosphate synthase (glutamine-hydrolyzing) (EC 6.3.5.5); glutaminase (EC 3.5.1.2). Genes: carA (CJA_2687, B3PLR6)
  hydrogencarbonate + L-glutamine + 2 ATP + H2O = carbamoyl phosphate + L-glutamate + 2 ADP + phosphate + 2 H(+) [RHEA:18633]
  L-glutamine + H2O = L-glutamate + NH4(+) [RHEA:15889]
Step 1 of 3: carbamoyl-phosphate synthase (glutamine-hydrolyzing) (EC 6.3.5.5); carbamoyl-phosphate synthase (ammonia) (EC 6.3.4.16). Genes: carB (CJA_2686, B3PLR5)
  hydrogencarbonate + L-glutamine + 2 ATP + H2O = carbamoyl phosphate + L-glutamate + 2 ADP + phosphate + 2 H(+) [RHEA:18633]
  hydrogencarbonate + NH4(+) + 2 ATP = carbamoyl phosphate + 2 ADP + phosphate + 2 H(+) [RHEA:18029]
Step 3 of 3: dihydroorotase (EC 3.5.2.3). Genes: pyrC (CJA_2589, B3PLG9)
  (S)-dihydroorotate + H2O = N-carbamoyl-L-aspartate + H(+) [RHEA:24296]

Sub-pathway: UMP from orotate
Step 2 of 2: orotidine-5'-phosphate decarboxylase (EC 4.1.1.23). Genes: pyrF (CJA_2119, B3PIH9)
  orotidine 5'-phosphate + H(+) = UMP + CO2 [RHEA:11596]
